D-ribose degradation in Sodiomyces alkalinus F11

Class: Carbohydrate metabolism. Proteins placed by automatic annotation (unreviewed entries).

Sub-pathway: D-ribose 5-phosphate from beta-D-ribopyranose
Step 2 of 2: ribokinase (EC 2.7.1.15). Genes: SODALDRAFT_356700 (A0A3N2Q1R4)
  D-ribose + ATP = D-ribose 5-phosphate + ADP + H(+) [RHEA:13697]
